Organism: Coraliomargarita sinensis. Proteins placed by automatic annotation (unreviewed entries).

Sub-pathway: D-glyceraldehyde 3-phosphate and beta-D-fructose 6-phosphate from D-ribose 5-phosphate and D-xylulose 5-phosphate (non-oxidative stage)
Step 2 of 3: transaldolase (EC 2.2.1.2). Genes: tal (DDZ13_00785, A0A317ZIN2)
  D-sedoheptulose 7-phosphate + D-glyceraldehyde 3-phosphate = D-erythrose 4-phosphate + beta-D-fructose 6-phosphate [RHEA:17053]

Sub-pathway: D-ribulose 5-phosphate from D-glucose 6-phosphate (oxidative stage)
Step 1 of 3: glucose-6-phosphate dehydrogenase (NADP(+)) (EC 1.1.1.49); glucose-6-phosphate dehydrogenase [NAD(P)(+)] (EC 1.1.1.363). Genes: zwf (DDZ13_01555, A0A317ZJ21)
  D-glucose 6-phosphate + NADP(+) = 6-phospho-D-glucono-1,5-lactone + NADPH + H(+) [RHEA:15841]
Step 3 of 3: phosphogluconate dehydrogenase (NADP(+)-dependent, decarboxylating) (EC 1.1.1.44). Genes: DDZ13_00970 (A0A317ZPY4)
  6-phospho-D-gluconate + NADP(+) = D-ribulose 5-phosphate + CO2 + NADPH [RHEA:10116]

Pathway: pentose phosphate pathway (carbohydrate degradation) in Coraliomargarita sinensis.
